# Amino sugar and nucleotide sugar metabolism - Candidatus Gromoviella agglomerans
KEGG pathway gagg00520
Organism: Candidatus Gromoviella agglomerans (Prokaryotes > Bacteria > Alphaproteobacteria > Gromoviella)
Derived from the reference map by orthology, which does not show that the pathway is active here.
Class: Metabolism > Glycan biosynthesis and metabolism

UDP-MurNAc biosynthesis, Fru-6P => UDP-MurNAc (module M00995, complete in this genome):
1. D-Fructose 6-phosphate => D-Glucosamine 6-phosphate. L-Glutamine + D-Fructose 6-phosphate <=> L-Glutamate + D-Glucosamine 6-phosphate (R00768, EC 2.6.1.16). Catalysed by glutamine---fructose-6-phosphate transaminase (isomerizing): Gromo_00161.
2. D-Glucosamine 6-phosphate <=> alpha-D-Glucosamine 1-phosphate. alpha-D-Glucosamine 1-phosphate <=> D-Glucosamine 6-phosphate (R02060, EC 5.4.2.10). Catalysed by phosphoglucosamine mutase: Gromo_00038.
3. alpha-D-Glucosamine 1-phosphate => N-Acetyl-alpha-D-glucosamine 1-phosphate. Acetyl-CoA + alpha-D-Glucosamine 1-phosphate <=> CoA + N-Acetyl-alpha-D-glucosamine 1-phosphate (R05332, EC 2.3.1.157). Catalysed by bifunctional UDP-N-acetylglucosamine pyrophosphorylase / glucosamine-1-phosphate N-acetyltransferase: Gromo_00162.
4. N-Acetyl-alpha-D-glucosamine 1-phosphate => UDP-N-acetyl-alpha-D-glucosamine. UTP + N-Acetyl-alpha-D-glucosamine 1-phosphate <=> Diphosphate + UDP-N-acetyl-alpha-D-glucosamine (R00416, EC 2.7.7.23). Catalysed by bifunctional UDP-N-acetylglucosamine pyrophosphorylase / glucosamine-1-phosphate N-acetyltransferase: Gromo_00162.
5. UDP-N-acetyl-alpha-D-glucosamine => UDP-N-acetyl-3-(1-carboxyvinyl)-D-glucosamine. Phosphoenolpyruvate + UDP-N-acetyl-alpha-D-glucosamine <=> UDP-N-acetyl-3-(1-carboxyvinyl)-D-glucosamine + Orthophosphate (R00660, EC 2.5.1.7). Catalysed by UDP-N-acetylglucosamine 1-carboxyvinyltransferase: Gromo_00173.
6. UDP-N-acetyl-3-(1-carboxyvinyl)-D-glucosamine => UDP-N-acetylmuramate. UDP-N-acetylmuramate + NAD+ <=> UDP-N-acetyl-3-(1-carboxyvinyl)-D-glucosamine + NADH + H+ (R03191, EC 1.3.1.98). Catalysed by UDP-N-acetylmuramate dehydrogenase: Gromo_00384. Alternatively: UDP-N-acetylmuramate + NADP+ <=> UDP-N-acetyl-3-(1-carboxyvinyl)-D-glucosamine + NADPH + H+ (R03192, EC 1.3.1.98). Catalysed by UDP-N-acetylmuramate dehydrogenase: Gromo_00384.

Modules complete in this genome:
* UDP-GlcNAc biosynthesis, prokaryotes, Fru-6P => UDP-GlcNAc (M00909)
* UDP-MurNAc biosynthesis, Fru-6P => UDP-MurNAc (M00995)
